L-tryptophan biosynthesis in Aspergillus brasiliensis CBS 101740

Class: Amino-acid biosynthesis. Proteins placed by automatic annotation (unreviewed entries).

Sub-pathway: L-tryptophan from chorismate
Step 4 of 5: indole-3-glycerol-phosphate synthase (EC 4.1.1.48); phosphoribosylanthranilate isomerase (EC 5.3.1.24); anthranilate synthase (EC 4.1.3.27). Genes: ASPBRDRAFT_149325 (A0A1L9UPJ7)
  1-(2-carboxyphenylamino)-1-deoxy-D-ribulose 5-phosphate + H(+) = (1S,2R)-1-C-(indol-3-yl)glycerol 3-phosphate + CO2 + H2O [RHEA:23476]
  N-(5-phospho-beta-D-ribosyl)anthranilate = 1-(2-carboxyphenylamino)-1-deoxy-D-ribulose 5-phosphate [RHEA:21540]
  chorismate + L-glutamine = anthranilate + pyruvate + L-glutamate + H(+) [RHEA:21732]
Step 5 of 5: tryptophan synthase (EC 4.2.1.20). Genes: ASPBRDRAFT_677681 (A0A1L9UG32), ASPBRDRAFT_195907 (A0A1L9UJ87), ASPBRDRAFT_586009 (A0A1L9UK52), ASPBRDRAFT_117296 (A0A1L9UXV4)
  (1S,2R)-1-C-(indol-3-yl)glycerol 3-phosphate + L-serine = D-glyceraldehyde 3-phosphate + L-tryptophan + H2O [RHEA:10532]

Not placed at a step:
Other members. Genes: ASPBRDRAFT_40854 (A0A1L9UNJ7)
